MapMan bin: Chromatin organisation > post-translational histone modification > histone deacetylation > HD2 histone deacetylase
Species: Lonicera japonica
Database: MapMan bin assignment (PLAZA 5.0)
Identifier: 12.3.2.2
Parent bin: Chromatin organisation > post-translational histone modification > histone deacetylation

Genes assigned to this bin (1):
- Lj2C128T7
